Pathway: Amino sugar and nucleotide sugar metabolism - Aedes aegypti (yellow fever mosquito)
KEGG pathway aag00520
Organism: Aedes aegypti (yellow fever mosquito) (Eukaryotes > Animals > Insects > Diptera)
Genes are placed on KEGG's reference pathway by orthology. The organism may not use every step.
Class: Metabolism > Carbohydrate metabolism

UDP-GlcNAc biosynthesis, eukaryotes, Fru-6P => UDP-GlcNAc (module M00892, complete in this genome):
Step 1: D-Fructose 6-phosphate => D-Glucosamine 6-phosphate. L-Glutamine + D-Fructose 6-phosphate <=> L-Glutamate + D-Glucosamine 6-phosphate (R00768, EC 2.6.1.16). Catalysed by glutamine---fructose-6-phosphate transaminase (isomerizing): 5572082.
Step 2: D-Glucosamine 6-phosphate => N-Acetyl-D-glucosamine 6-phosphate. Acetyl-CoA + D-Glucosamine 6-phosphate <=> CoA + N-Acetyl-D-glucosamine 6-phosphate (R02058, EC 2.3.1.4). Catalysed by glucosamine-phosphate N-acetyltransferase: Gnpnat (5564041).
Step 3: N-Acetyl-D-glucosamine 6-phosphate <=> N-Acetyl-alpha-D-glucosamine 1-phosphate (R08193, EC 5.4.2.3). Catalysed by phosphoacetylglucosamine mutase: nst (5574930).
Step 4: N-Acetyl-alpha-D-glucosamine 1-phosphate => UDP-N-acetyl-alpha-D-glucosamine. UTP + N-Acetyl-alpha-D-glucosamine 1-phosphate <=> Diphosphate + UDP-N-acetyl-alpha-D-glucosamine (R00416, EC 2.7.7.23). Catalysed by UDP-N-acetylglucosamine/UDP-N-acetylgalactosamine diphosphorylase: mmy (5571496).

UDP-Glc biosynthesis, Glc => UDP-Glc (module M00549, complete in this genome):
Step 1: alpha-D-Glucose => alpha-D-Glucose 6-phosphate. ATP + alpha-D-Glucose <=> ADP + alpha-D-Glucose 6-phosphate (R01786, EC 2.7.1.1). Catalysed by hexokinase: Hex-A (5571932).
Step 2: alpha-D-Glucose 6-phosphate <=> D-Glucose 1-phosphate. D-Glucose 1-phosphate <=> alpha-D-Glucose 6-phosphate (R00959, EC 5.4.2.2). Catalysed by phosphoglucomutase: Pgm1 (5572750); phosphoglucomutase / phosphopentomutase: Pgm2a (5570907).
Step 3: D-Glucose 1-phosphate <=> UDP-glucose. UTP + D-Glucose 1-phosphate <=> Diphosphate + UDP-glucose (R00289, EC 2.7.7.9). Catalysed by UTP--glucose-1-phosphate uridylyltransferase: UGP (5566725).

GDP-Man biosynthesis, Man => GDP-Man (module M01015, complete in this genome):
Step 1: D-Mannose => D-Mannose 6-phosphate. ATP + D-Mannose <=> ADP + D-Mannose 6-phosphate (R01326, EC 2.7.1.1). Catalysed by hexokinase: Hex-A.
Step 2: D-Mannose 6-phosphate <=> D-Mannose 1-phosphate (R01818, EC 5.4.2.8). Catalysed by phosphomannomutase: Pmm2 (5572080).
Step 3: D-Mannose 1-phosphate <=> GDP-mannose. GTP + D-Mannose 1-phosphate <=> Diphosphate + GDP-mannose (R00885, EC 2.7.7.13). Catalysed by mannose-1-phosphate guanylyltransferase: Gmppb (5570068), Gmppa (5575533).

UDP-Gal biosynthesis, Gal => UDP-Gal (module M00554, complete in this genome):
Step 1: alpha-D-Galactose => alpha-D-Galactose 1-phosphate. ATP + alpha-D-Galactose <=> ADP + alpha-D-Galactose 1-phosphate (R01092, EC 2.7.1.6). Catalysed by galactokinase: 5576099.
Step 2: alpha-D-Galactose 1-phosphate <=> UDP-alpha-D-galactose. UDP-glucose + alpha-D-Galactose 1-phosphate <=> D-Glucose 1-phosphate + UDP-alpha-D-galactose (R00955, EC 2.7.7.12). Catalysed by UDPglucose--hexose-1-phosphate uridylyltransferase: Galt (5571495).

UDP-Xyl/L-Ara biosynthesis, UDP-Glc => UDP-Xyl => UDP-L-Ala (module M00997, partly present):
Step 1: UDP-glucose => UDP-glucuronate. UDP-glucose + H2O + 2 NAD+ <=> UDP-glucuronate + 2 NADH + 2 H+ (R00286, EC 1.1.1.22). Catalysed by UDPglucose 6-dehydrogenase: sgl (5574566).
Step 2: UDP-glucuronate => UDP-D-xylose. UDP-glucuronate <=> UDP-D-xylose + CO2 (R01384, EC 4.1.1.35). Catalysed by UDP-glucuronate decarboxylase: Uxs (5567644).
Step 3: UDP-D-xylose <=> UDP-L-arabinose. Reaction R01473. No gene is listed for this step.

Further reactions:
  N-Acetyl-alpha-D-galactosamine 1-phosphate <=> UDP-N-acetyl-D-galactosamine. UTP + N-Acetyl-alpha-D-galactosamine 1-phosphate <=> Diphosphate + UDP-N-acetyl-D-galactosamine (R10183, EC 2.7.7.83). Catalysed by UDP-N-acetylglucosamine/UDP-N-acetylgalactosamine diphosphorylase: mmy.
  N-Acetyl-D-glucosamine => N-Acetyl-D-glucosamine 6-phosphate. ATP + N-Acetyl-D-glucosamine <=> ADP + N-Acetyl-D-glucosamine 6-phosphate (R01201, EC 2.7.1.59). Catalysed by N-acetylglucosamine kinase: 5567928.
  D-Fructose 6-phosphate <=> D-Mannose 6-phosphate. D-Mannose 6-phosphate <=> D-Fructose 6-phosphate (R00772, EC 5.3.1.8). Catalysed by mannose-6-phosphate isomerase: Mpi (5574331).
  UDP-glucose <=> UDP-alpha-D-galactose (R00291, EC 5.1.3.2). Catalysed by UDP-glucose 4-epimerase: 5568649, Gale (5569141).
  D-Glucosamine 6-phosphate => D-Fructose 6-phosphate. D-Glucosamine 6-phosphate + H2O <=> D-Fructose 6-phosphate + Ammonia (R00765, EC 3.5.99.6). Catalysed by glucosamine-6-phosphate deaminase: Oscillin (5578837).
  UDP-N-acetyl-alpha-D-glucosamine => Chitin. UDP-N-acetyl-alpha-D-glucosamine + Chitin <=> UDP + Chitin (R02335, EC 2.4.1.16). Catalysed by chitin synthase: 5566760, kkv (5575776).
  Chitin => N-Acetyl-D-glucosamine. Chitin + H2O <=> N-Acetyl-D-glucosamine + Chitin (R01206, EC 3.2.1.14). Catalysed by chitinase: 110679657, Cht7 (5565645), 5567542, 5572362, 5572391, 5574162, 5576032, Cht2 (5576174), 5576316, 5576373, 5576723, 5576724, 5576725, 5576726, 5576995, 5576996, 5577552, 5577801.
  N-Acetyl-D-glucosamine 6-phosphate => D-Glucosamine 6-phosphate. N-Acetyl-D-glucosamine 6-phosphate + H2O <=> D-Glucosamine 6-phosphate + Acetate (R02059, EC 3.5.1.25). Catalysed by N-acetylglucosamine-6-phosphate deacetylase: 5574606.
  D-Glucosamine => D-Glucosamine 6-phosphate. ATP + D-Glucosamine <=> ADP + D-Glucosamine 6-phosphate (R01961, EC 2.7.1.1). Catalysed by hexokinase: Hex-A.
  Chitin => Chitobiose. Chitin + H2O <=> Chitobiose + Chitin (R02334, EC 3.2.1.14). Catalysed by chitinase: 110679657, Cht7, 5567542, 5572362, 5572391, 5574162, 5576032, Cht2, 5576316, 5576373, 5576723, 5576724, 5576725, 5576726, 5576995, 5576996, 5577552, 5577801.
  Chitobiose => N-Acetyl-D-glucosamine. Chitobiose + H2O <=> 2 N-Acetyl-D-glucosamine (R00022, EC 3.2.1.52). Catalysed by hexosaminidase: Hexo1 (5565215), 5565699, Hexo2 (5569687).
  alpha-D-Glucose 6-phosphate <=> beta-D-Fructose 6-phosphate (R02740, EC 5.3.1.9). Catalysed by glucose-6-phosphate isomerase: Pgi (5577095).
  alpha-D-Glucose 6-phosphate <=> D-Fructose 6-phosphate (R13199, EC 5.3.1.9). Catalysed by glucose-6-phosphate isomerase: Pgi.
  D-Fructose => D-Fructose 6-phosphate. ATP + D-Fructose <=> ADP + D-Fructose 6-phosphate (R00760, EC 2.7.1.1). Catalysed by hexokinase: Hex-A.
  N-Acetyl-D-galactosamine => N-Acetyl-alpha-D-galactosamine 1-phosphate. N-Acetyl-D-galactosamine + ATP <=> N-Acetyl-alpha-D-galactosamine 1-phosphate + ADP (R08967, EC 2.7.1.157). Catalysed by N-acetylgalactosamine kinase: Galk (5565716).

Compounds on the reference map, across all species:
UDP-glucose; D-Glucose; UDP-N-acetyl-alpha-D-glucosamine; UDP-alpha-D-galactose; D-Fructose 6-phosphate; D-Fructose; GDP-mannose; D-Glucose 1-phosphate; CMP-N-acetylneuraminate; N-Acetyl-D-glucosamine; D-Mannose; UDP-glucuronate; D-Xylose; UDP-D-xylose; D-Glucuronate; UDP-N-acetyl-D-galactosamine; D-Arabinose; L-Arabinose; alpha-D-Glucose; N-Acetylneuraminate; D-Mannose 6-phosphate; GDP-L-fucose; D-Glucosamine; D-Galacturonate; D-Glucosamine 6-phosphate; N-Acetyl-D-glucosamine 6-phosphate; GDP-glucose; alpha-D-Galactose 1-phosphate; Chitin; ADP-glucose; CDP-glucose; UDP-D-galacturonate; D-Mannose 1-phosphate; N-Acetyl-D-mannosamine; alpha-D-Glucose 6-phosphate; Pectin; Chitosan; UDP-L-arabinose; GDP-D-mannuronate; alpha-D-Galactose; Ferricytochrome b5; Ferrocytochrome b5; L-Fucose; UDP-N-acetylmuramate; N-Acetyl-D-galactosamine; UDP-N-acetyl-D-mannosamine; CDP-4-dehydro-6-deoxy-D-glucose; GDP-4-dehydro-6-deoxy-D-mannose; UDP-apiose; Chitobiose; CDP-abequose; UDP-L-rhamnose; GDP-L-galactose; 1,4-beta-D-Xylan; Arabinan; N-Acetylmuramate; GDP-6-deoxy-D-talose; L-Fucose 1-phosphate; GDP-6-deoxy-D-mannose; N-Glycoloyl-neuraminate; CDP-3,6-dideoxy-D-glucose; CDP-3,6-dideoxy-D-mannose; CMP-N-glycoloylneuraminate; UDP-alpha-D-galactofuranose; beta-L-Arabinose 1-phosphate; 1-Phospho-alpha-D-galacturonate; UDP-4-dehydro-6-deoxy-D-glucose; N-Acetyl-D-mannosamine 6-phosphate; CDP-4-dehydro-3,6-dideoxy-D-glucose; N-Acetyl-alpha-D-glucosamine 1-phosphate; UDP-N-acetyl-2-amino-2-deoxy-D-glucuronate; UDP-2-acetamido-4-dehydro-2,6-dideoxyglucose; UDP-2-acetamido-4-amino-2,4,6-trideoxy-alpha-D-glucose; UDP-N-acetyl-3-(1-carboxyvinyl)-D-glucosamine; D-Glucuronate 1-phosphate; D-Glucosaminide; alpha-D-Glucosamine 1-phosphate; UDP-N-acetyl-D-mannosaminouronate; N-Acetylneuraminate 9-phosphate; D-Galactosamine 6-phosphate; UDP-6-sulfoquinovose; UDP-N-acetyl-D-galactosaminuronic acid; GDP-L-gulose; UDP-L-Ara4N; UDP-L-Ara4FN; UDP-L-Ara4O; Undecaprenyl phosphate alpha-L-Ara4FN; Undecaprenyl phosphate alpha-L-Ara4N; alpha-D-Arabinopyranose 1-phosphate; N-Acetylmuramic acid 6-phosphate; GDP-D-arabinopyranose; CDP-4-dehydro-3,6-dideoxy-D-glucose epimer; CDP-ascarylose; UDP-4-keto-rhamnose; N-Acetyl-alpha-D-galactosamine 1-phosphate; UDP-L-arabinofuranose; UDP-2,3-diacetamido-2,3-dideoxy-alpha-D-glucuronate; UDP-2,3-diacetamido-2,3-dideoxy-alpha-D-mannuronate; 1,6-Anhydro-N-acetyl-beta-muramate; UDP-2-acetamido-2,6-dideoxy-beta-L-arabino-hexos-4-ulose; UDP-4-amino-4,6-dideoxy-N-acetyl-beta-L-altrosamine; UDP-2,4-bis(acetamido)-2,4,6-trideoxy-beta-L-altropyranose; 2,4-Bis(acetamido)-2,4,6-trideoxy-beta-L-altropyranose; Pseudaminic acid; CMP-pseudaminic acid; UDP-N,N'-diacetylbacillosamine; UDP-2-acetamido-3-amino-2,3-dideoxy-alpha-D-glucuronate; UDP-2-acetamido-2-deoxy-alpha-D-ribo-hex-3-uluronate; N,N'-Diacetyllegionaminate; CMP-N,N'-diacetyllegionaminate; 2,4-Diacetamido-2,4,6-trideoxy-D-mannopyranose; GDP-4-amino-4,6-dideoxy-alpha-D-mannose; GDP-4-acetamido-4,6-dideoxy-alpha-D-mannose; 3-Deoxy-D-glycero-D-galacto-non-2-ulopyranosonate; N-Acetylmuramic acid alpha-1-phosphate; 3-Deoxy-D-glycero-D-galacto-non-2-ulopyranosonate 9-phosphate; CMP-3-deoxy-D-glycero-D-galacto-non-2-ulopyranosonate; alpha-D-Galactosamine 1-phosphate; UDP-N-acetyl-alpha-D-xylosamine

Modules complete in this genome:
  UDP-Glc biosynthesis, Glc => UDP-Glc (M00549)
  UDP-Gal biosynthesis, Gal => UDP-Gal (M00554)
  UDP-GlcNAc biosynthesis, eukaryotes, Fru-6P => UDP-GlcNAc (M00892)
  UDP-GlcNAc biosynthesis, GlcNAc => UDP-GlcNAc (M01003)
  GDP-Man biosynthesis, Man => GDP-Man (M01015)
  GDP-Man biosynthesis, Fru-6P => GDP-Man (M01000)

Related pathways:
  Glycolysis / Gluconeogenesis; Pentose and glucuronate interconversions; Fructose and mannose metabolism; Galactose metabolism; Ascorbate and aldarate metabolism; Starch and sucrose metabolism; N-Glycan biosynthesis
